Oxidative phosphorylation in Conidiobolus coronatus NRRL 28638

Class: Energy metabolism. Proteins placed by automatic annotation (unreviewed entries).

Member: cytochrome-c oxidase (EC 7.1.1.9). Genes: CONCODRAFT_12693 (A0A137NSC5)
  4 Fe(II)-[cytochrome c] + O2 + 8 H(+)(in) = 4 Fe(III)-[cytochrome c] + 2 H2O + 4 H(+)(out) [RHEA:11436]
Other members. Genes: CONCODRAFT_7261 (A0A137P5E5), CONCODRAFT_38845 (A0A137P7M4)
